# Vitamin B6 metabolism - Deinococcus rubellus
KEGG pathway drb00750
Organism: Deinococcus rubellus (Prokaryotes > Bacteria > Deinococcota > Deinococcus)
Projected from a reference pathway through KEGG orthologs, so not all of it need apply to this organism.
Class: Metabolism > Metabolism of cofactors and vitamins

Reactions:
Pyridoxine phosphate => Pyridoxal phosphate. Pyridoxine phosphate + Oxygen <=> Hydrogen peroxide + Pyridoxal phosphate (R00278, EC 1.4.3.5). Catalysed by pyridoxamine 5'-phosphate oxidase: pdxH (N0D28_08485).
D-Ribose 5-phosphate + D-Glyceraldehyde 3-phosphate + L-Glutamine => Pyridoxal phosphate. D-Ribose 5-phosphate + D-Glyceraldehyde 3-phosphate + L-Glutamine <=> Pyridoxal phosphate + L-Glutamate + 3 H2O + Orthophosphate (R10089, EC 4.3.3.6). Catalysed by pyridoxal 5'-phosphate synthase pdxS subunit: pdxS (N0D28_09760); pyridoxal 5'-phosphate synthase pdxT subunit: pdxT (N0D28_09765).
O-Phospho-4-hydroxy-L-threonine => 4-Hydroxy-L-threonine. O-Phospho-4-hydroxy-L-threonine + H2O <=> 4-Hydroxy-L-threonine + Orthophosphate (R05086, EC 4.2.3.1). Catalysed by threonine synthase: thrC (N0D28_07250).
Pyridoxine <=> Pyridoxal. Pyridoxine + NADP+ <=> Pyridoxal + NADPH + H+ (R01708, EC 1.1.1.65). Catalysed by pyridoxine 4-dehydrogenase: N0D28_15530.
Pyridoxal => Pyridoxal phosphate. ATP + Pyridoxal <=> ADP + Pyridoxal phosphate (R00174, EC 2.7.1.35). Catalysed by pyridoxine kinase: pdxY (N0D28_01240).
Pyridoxine <=> Pyridoxal. Pyridoxine + Oxygen <=> Pyridoxal + Hydrogen peroxide (R01711, EC 1.4.3.5). Catalysed by pyridoxamine 5'-phosphate oxidase: pdxH.
Pyridoxine => Pyridoxine phosphate. ATP + Pyridoxine <=> ADP + Pyridoxine phosphate (R01909, EC 2.7.1.35). Catalysed by pyridoxine kinase: pdxY.
Pyridoxamine phosphate => Pyridoxal phosphate. Pyridoxamine phosphate + H2O + Oxygen <=> Pyridoxal phosphate + Ammonia + Hydrogen peroxide (R00277, EC 1.4.3.5). Catalysed by pyridoxamine 5'-phosphate oxidase: pdxH.
Pyridoxamine <=> Pyridoxal. Pyridoxamine + H2O + Oxygen <=> Pyridoxal + Ammonia + Hydrogen peroxide (R01710, EC 1.4.3.5). Catalysed by pyridoxamine 5'-phosphate oxidase: pdxH.
Pyridoxamine => Pyridoxamine phosphate. ATP + Pyridoxamine <=> ADP + Pyridoxamine phosphate (R02493, EC 2.7.1.35). Catalysed by pyridoxine kinase: pdxY.

Modules complete in this genome:
Pyridoxal phosphate biosynthesis, R5P + glyceraldehyde-3P + glutamine => pyridoxal-P (M00916)
